NAD(+) biosynthesis in Halalkalibacterium halodurans C-125

Class: Cofactor biosynthesis. Proteins placed by automatic annotation (unreviewed entries).

Sub-pathway: nicotinate D-ribonucleotide from nicotinate
Step 1 of 1: nicotinate phosphoribosyltransferase (EC 6.3.4.21); nicotinate-nucleotide diphosphorylase (carboxylating) (EC 2.4.2.19). Genes: BH3249 (Q9K7W0)
  5-phospho-alpha-D-ribose 1-diphosphate + nicotinate + ATP + H2O = nicotinate beta-D-ribonucleotide + ADP + phosphate + diphosphate [RHEA:36163]
  nicotinate beta-D-ribonucleotide + CO2 + diphosphate = quinolinate + 5-phospho-alpha-D-ribose 1-diphosphate + 2 H(+) [RHEA:12733]

Sub-pathway: nicotinate D-ribonucleotide from quinolinate
Step 1 of 1: nicotinate-nucleotide diphosphorylase (carboxylating) (EC 2.4.2.19). Genes: nadC (Q9KDJ4)
  nicotinate beta-D-ribonucleotide + CO2 + diphosphate = quinolinate + 5-phospho-alpha-D-ribose 1-diphosphate + 2 H(+) [RHEA:12733]
